Ribosome 50S subunit in Candidatus Nitrosopumilus koreensis AR1

Genome GCF_000299365.1 (Nitrososphaerota); 16 of 33 orthologous groups present.

- RplA, Ribosomal protein L1 (COG0081): NKOR_RS01820 (WP_014962653.1, 220 aa)
- RplB, Ribosomal protein L2 (COG0090): NKOR_RS00270 (WP_014962370.1, 244 aa)
- RplC, Ribosomal protein L3 (COG0087): NKOR_RS04410 (WP_014963164.1, 331 aa)
- RplD, Ribosomal protein L4 (COG0088): NKOR_RS04405 (WP_014963163.1, 271 aa)
- RplE, Ribosomal protein L5 (COG0094): NKOR_RS04350 (WP_014963152.1, 173 aa)
- RplF, Ribosomal protein L6P/L9E (COG0097): NKOR_RS04335 (WP_014963149.1, 185 aa)
- RplJ, Ribosomal protein L10 (COG0244): NKOR_RS01815 (WP_014962652.1, 288 aa)
- RplK, Ribosomal protein L11 (COG0080): NKOR_RS01910 (WP_014962673.1, 159 aa)
- RplM, Ribosomal protein L13 (COG0102): NKOR_RS02125 (WP_014962715.1, 154 aa)
- RplN, Ribosomal protein L14 (COG0093): NKOR_RS04365 (WP_014963155.1, 140 aa)
- RplO, Ribosomal protein L15 (COG0200): NKOR_RS01995 (WP_014962690.1, 158 aa)
- RplP, Ribosomal protein L16/L10AE (COG0197): NKOR_RS02240 (WP_014962736.1, 169 aa)
- RplR, Ribosomal protein L18 (COG0256): NKOR_RS01980 (WP_014962687.1, 160 aa)
- RplV, Ribosomal protein L22 (COG0091): NKOR_RS04390 (WP_014963160.1, 152 aa)
- RplW, Ribosomal protein L23 (COG0089): NKOR_RS04400 (WP_014963162.1, 88 aa)
- RpmD, Ribosomal protein L30/L7E (COG1841): NKOR_RS01990 (WP_026089940.1, 155 aa)
Not found in this genome: RplI (COG0359), RplL (COG0222), RplQ (COG0203), RplS (COG0335), RplT (COG0292), RplU (COG0261), RplX (COG0198), RplY (COG1825), RpmA (COG0211), RpmB (COG0227), RpmC (COG0255), RpmE (COG0254), RpmF (COG0333), RpmG (COG0267), RpmH (COG0230), RpmI (COG0291), RpmJ (COG0257)
